FAD biosynthesis in Modestobacter versicolor

Class: Cofactor biosynthesis. Proteins placed by automatic annotation (unreviewed entries).

Sub-pathway: FAD from FMN
Step 1 of 1: FAD synthase (EC 2.7.7.2); riboflavin kinase (EC 2.7.1.26). Genes: DMO24_13400 (A0A323V7Q6)
  FMN + ATP + H(+) = FAD + diphosphate [RHEA:17237]
  riboflavin + ATP = FMN + ADP + H(+) [RHEA:14357]
